Pathway: beta-Alanine metabolism - Achromobacter denitrificans
KEGG pathway adt00410
Organism: Achromobacter denitrificans (Prokaryotes > Bacteria > Betaproteobacteria > Achromobacter)
The steps and any description are KEGG's general ones. This genome's genes are matched to them by orthology.
Class: Metabolism > Metabolism of other amino acids

Reactions
- Propanoyl-CoA <=> Propenoyl-CoA. Electron-transferring flavoprotein + Propanoyl-CoA <=> Reduced electron-transferring flavoprotein + Propenoyl-CoA (R04432, EC 1.3.8.1). Catalysed by butyryl-CoA dehydrogenase: APT56_15355.
- Propenoyl-CoA <=> 3-Hydroxypropionyl-CoA. 3-Hydroxypropionyl-CoA <=> Propenoyl-CoA + H2O (R03045, EC 4.2.1.17). Catalysed by enoyl-CoA hydratase: APT56_02135; 3-hydroxyacyl-CoA dehydrogenase / enoyl-CoA hydratase / 3-hydroxybutyryl-CoA epimerase: APT56_20015.
- 3-Oxopropanoate => Acetyl-CoA. 3-Oxopropanoate + CoA + NAD+ <=> Acetyl-CoA + CO2 + NADH + H+ (R00705, EC 1.2.1.18, 1.2.1.27). Catalysed by malonate-semialdehyde dehydrogenase (acetylating) / methylmalonate-semialdehyde dehydrogenase: APT56_06920, APT56_24720.
- 3-Oxopropanoate => Acetyl-CoA. 3-Oxopropanoate + CoA + NADP+ <=> Acetyl-CoA + CO2 + NADPH + H+ (R00706, EC 1.2.1.18). Catalysed by malonate-semialdehyde dehydrogenase (acetylating) / methylmalonate-semialdehyde dehydrogenase: APT56_06920, APT56_24720.
- 3-Oxopropanoate <=> beta-Alanine. L-Alanine + 3-Oxopropanoate <=> Pyruvate + beta-Alanine (R00907, EC 2.6.1.18). Catalysed by beta-alanine--pyruvate transaminase: APT56_10955, APT56_24715.
- beta-Alanine <=> 3-Oxopropanoate. beta-Alanine + 2-Oxoglutarate <=> 3-Oxopropanoate + L-Glutamate (R00908, EC 2.6.1.19). Catalysed by 4-aminobutyrate aminotransferase: APT56_19870.
- beta-Alanine => Pantothenate. ATP + (R)-Pantoate + beta-Alanine <=> AMP + Diphosphate + Pantothenate (R02473, EC 6.3.2.1). Catalysed by pantoate--beta-alanine ligase: APT56_02890.
- L-Aspartate => beta-Alanine. L-Aspartate <=> beta-Alanine + CO2 (R00489, EC 4.1.1.11). Catalysed by aspartate 1-decarboxylase: APT56_09415.
- Malonyl-CoA => Acetyl-CoA. Malonyl-CoA <=> Acetyl-CoA + CO2 (R00233, EC 4.1.1.9). Catalysed by malonyl-CoA decarboxylase: APT56_21320.
- 3-Ureidopropionate <=> beta-Alanine. 3-Ureidopropionate + H2O <=> beta-Alanine + CO2 + Ammonia (R00905, EC 3.5.1.6). Catalysed by beta-ureidopropionase / N-carbamoyl-L-amino-acid hydrolase: APT56_07220, APT56_09930, APT56_10825, APT56_25075.
- 3-Aminopropanal => beta-Alanine. 3-Aminopropanal + NAD+ + H2O <=> beta-Alanine + NADH + H+ (R00904, EC 1.2.1.3). Catalysed by aldehyde dehydrogenase (NAD+): APT56_11500.
- 4-Aminobutyraldehyde => 4-Aminobutanoate. 4-Aminobutyraldehyde + NAD+ + H2O <=> 4-Aminobutanoate + NADH + H+ (R02549, EC 1.2.1.3). Catalysed by aldehyde dehydrogenase (NAD+): APT56_11500.
